Pathway: D-Amino acid metabolism - Viridibacillus arvi
KEGG pathway vij00470
Organism: Viridibacillus arvi (Prokaryotes > Bacteria > Bacilli > Viridibacillus)
Projected from a reference pathway through KEGG orthologs, so not all of it need apply to this organism.
Class: Metabolism > Metabolism of other amino acids

## Reactions
  D-Ornithine <=> 5-Amino-2-oxopentanoic acid. D-Ornithine + 2-Oxo acid <=> 5-Amino-2-oxopentanoic acid + D-Amino acid (R02459, EC 2.6.1.21). Catalysed by D-alanine transaminase: dat (JNUCC6_09975).
  D-Arginine <=> 5-Guanidino-2-oxopentanoate. D-Arginine + 2-Oxo acid <=> 5-Guanidino-2-oxopentanoate + D-Amino acid (R02924, EC 2.6.1.21). Catalysed by D-alanine transaminase: dat.
  L-Arginine <=> D-Arginine (R00567, EC 5.1.1.10). Catalysed by amino-acid racemase: JNUCC6_00130.
  L-Alanine <=> D-Alanine (R00401, EC 5.1.1.1). Catalysed by alanine racemase: alr (JNUCC6_12755).
  D-Alanine <=> Pyruvate. D-Alanine + 2-Oxoglutarate <=> Pyruvate + D-Glutamate (R01148, EC 2.6.1.21). Catalysed by D-alanine transaminase: dat.
  D-Alanine => D-Alanyl-D-alanine. ATP + 2 D-Alanine <=> ADP + Orthophosphate + D-Alanyl-D-alanine (R01150, EC 6.3.2.4). Catalysed by D-alanine-D-alanine ligase: JNUCC6_03165, JNUCC6_12800.
  D-Alanine <=> Pyruvate. D-Amino acid + Pyruvate <=> 2-Oxo acid + D-Alanine (R01344, EC 2.6.1.21). Catalysed by D-alanine transaminase: dat.
  D-Alanine => O-D-Alanyl-poly(ribitol phosphate). ATP + D-Alanine + Poly(ribitol phosphate) <=> AMP + Diphosphate + O-D-Alanyl-poly(ribitol phosphate) (R02718, EC 6.1.1.13). Catalysed by D-alanine--poly(phosphoribitol) ligase subunit 1: dltA (JNUCC6_14290); D-alanine--poly(phosphoribitol) ligase subunit 2: dltC (JNUCC6_14280).
  L-Aspartate <=> D-Aspartate (R00491, EC 5.1.1.13). Catalysed by aspartate racemase: JNUCC6_11945.
  L-Glutamine <=> D-Glutamine (R00579, EC 5.1.1.10). Catalysed by amino-acid racemase: JNUCC6_00130.
  D-Glutamine => D-Glutamate. D-Glutamine + H2O <=> D-Glutamate + Ammonia (R01579, EC 3.5.1.2). Catalysed by phosphoribosylformylglycinamidine synthase subunit PurQ / glutaminase: purQ (JNUCC6_12205).
  D-Glutamate => UDP-N-acetylmuramoyl-L-alanyl-D-glutamate. ATP + UDP-N-acetylmuramoyl-L-alanine + D-Glutamate <=> ADP + Orthophosphate + UDP-N-acetylmuramoyl-L-alanyl-D-glutamate (R02783, EC 6.3.2.9). Catalysed by UDP-N-acetylmuramoylalanine--D-glutamate ligase: JNUCC6_19515.
  N-Acetyl-D-glutamate <=> N-Acetyl-L-glutamate (R13097, EC 5.1.1.25). Catalysed by L-Ala-D/L-Glu epimerase / N-acetyl-D-glutamate racemase: JNUCC6_11520, JNUCC6_16595.
  L-Glutamate <=> D-Glutamate (R00260, EC 5.1.1.3). Catalysed by glutamate racemase: racE (JNUCC6_09355).
  L-Serine <=> D-Serine (R00589, EC 5.1.1.10). Catalysed by amino-acid racemase: JNUCC6_00130.
  D-Serine <=> Pyruvate. D-Serine <=> Pyruvate + Ammonia (R00221, EC 4.3.1.18). Catalysed by D-serine dehydratase: JNUCC6_06425.
  L-Ornithine <=> D-Ornithine (R00672, EC 5.1.1.10). Catalysed by amino-acid racemase: JNUCC6_00130.
  D-Phenylalanine <=> Phenylpyruvate. D-Phenylalanine + 2-Oxoglutarate <=> Phenylpyruvate + D-Glutamate (R01582, EC 2.6.1.21). Catalysed by D-alanine transaminase: dat.
  L-Cysteine <=> D-Cysteine (R00903, EC 5.1.1.10). Catalysed by amino-acid racemase: JNUCC6_00130.
  L-Proline <=> D-Proline (R01255, EC 5.1.1.4). Catalysed by proline racemase: JNUCC6_11570, JNUCC6_12430, JNUCC6_12435.
  LL-2,6-Diaminoheptanedioate <=> meso-2,6-Diaminoheptanedioate (R02735, EC 5.1.1.7). Catalysed by diaminopimelate epimerase: JNUCC6_00420.
  meso-2,6-Diaminoheptanedioate => L-Lysine. meso-2,6-Diaminoheptanedioate <=> L-Lysine + CO2 (R00451, EC 4.1.1.20). Catalysed by diaminopimelate decarboxylase: lysA (JNUCC6_20830).
  L-Lysine <=> D-Lysine (R00460, EC 5.1.1.10). Catalysed by amino-acid racemase: JNUCC6_00130.
  D-Lysine => 6-Amino-2-oxohexanoate. D-Lysine + 2-Oxo acid <=> 6-Amino-2-oxohexanoate + D-Amino acid (R02851, EC 2.6.1.21). Catalysed by D-alanine transaminase: dat.
